A KEGG organism pathway
Organism: Colwellia sp. PAMC 21821 (Prokaryotes > Bacteria > other Gammaproteobacteria > Colwellia)
Genes are placed on KEGG's reference pathway by orthology. The organism may not use every step.

Reaction sequence 1
1) Acetyl-CoA + Oxaloacetate <=> Citrate. Citrate + CoA <=> Acetyl-CoA + H2O + Oxaloacetate (R00351, EC 2.3.3.1). Catalysed by citrate synthase: gltA (A3Q33_16325).
2) Citrate <=> cis-Aconitate. Citrate <=> cis-Aconitate + H2O (R01325, EC 4.2.1.3). Catalysed by aconitate hydratase: acnA (A3Q33_18610); aconitate hydratase 2 / 2-methylisocitrate dehydratase: A3Q33_05795.
3) cis-Aconitate <=> Isocitrate. Isocitrate <=> cis-Aconitate + H2O (R01900, EC 4.2.1.3). Catalysed by aconitate hydratase: acnA; aconitate hydratase 2 / 2-methylisocitrate dehydratase: A3Q33_05795.
4) Isocitrate => Glyoxylate. Isocitrate <=> Succinate + Glyoxylate (R00479, EC 4.1.3.1). Catalysed by isocitrate/methylisocitrate lyase: A3Q33_04880.
5) Acetyl-CoA + Glyoxylate <=> (S)-Malate. (S)-Malate + CoA <=> Acetyl-CoA + H2O + Glyoxylate (R00472, EC 2.3.3.9). Catalysed by malate synthase: A3Q33_04900, A3Q33_19605.
6) (S)-Malate <=> Oxaloacetate. (S)-Malate + NAD+ <=> Oxaloacetate + NADH + H+ (R00342, EC 1.1.1.37). Catalysed by malate dehydrogenase: A3Q33_06015.

Reaction sequence 2 (genes listed for only part of it)
1) D-Ribulose 1,5-bisphosphate => 2-Phosphoglycolate + 3-Phospho-D-glycerate. Reaction R03140. No gene is listed for this step.
2) 2-Phosphoglycolate => Glycolate. 2-Phosphoglycolate + H2O <=> Glycolate + Orthophosphate (R01334, EC 3.1.3.18). Catalysed by phosphoglycolate phosphatase: A3Q33_13740.
3) Glycolate + Oxygen <=> Glyoxylate + Hydrogen peroxide. Reaction R00475. No gene is listed for this step.
4) Hydrogen peroxide => Oxygen. 2 Hydrogen peroxide <=> Oxygen + 2 H2O (R00009, EC 1.11.1.6). Catalysed by catalase: A3Q33_00955.
5) From the product of step 3: Glyoxylate + L-Glutamate => 2-Oxoglutarate + Glycine. Glycine + 2-Oxoglutarate <=> Glyoxylate + L-Glutamate (R00372, EC 2.6.1.44). Catalysed by alanine-glyoxylate transaminase / serine-glyoxylate transaminase / serine-pyruvate transaminase: A3Q33_16395.
- Alternative to step 5: Glyoxylate => Glycine. L-Alanine + Glyoxylate <=> Pyruvate + Glycine (R00369, EC 2.6.1.44). Catalysed by alanine-glyoxylate transaminase / serine-glyoxylate transaminase / serine-pyruvate transaminase: A3Q33_16395.
6) Glycine => L-Serine. 5,10-Methylenetetrahydrofolate + Glycine + H2O <=> Tetrahydrofolate + L-Serine (R00945, EC 2.1.2.1). Catalysed by glycine hydroxymethyltransferase: glyA (A3Q33_05185).
7) L-Serine + Glyoxylate <=> Hydroxypyruvate + Glycine (R00588, EC 2.6.1.45). Catalysed by alanine-glyoxylate transaminase / serine-glyoxylate transaminase / serine-pyruvate transaminase: A3Q33_16395.
8) Hydroxypyruvate => D-Glycerate. D-Glycerate + NAD+ <=> Hydroxypyruvate + NADH + H+ (R01388, EC 1.1.1.29, 1.1.1.81). Catalysed by glycerate dehydrogenase: A3Q33_11855; glyoxylate/hydroxypyruvate reductase: A3Q33_13360. Alternatively: D-Glycerate + NADP+ <=> Hydroxypyruvate + NADPH + H+ (R01392, EC 1.1.1.79, 1.1.1.81). Catalysed by glyoxylate/hydroxypyruvate reductase: A3Q33_13360.
9) D-Glycerate => 3-Phospho-D-glycerate. ATP + D-Glycerate <=> ADP + 3-Phospho-D-glycerate (R01514, EC 2.7.1.31). Catalysed by D-glycerate 3-kinase: A3Q33_10105.
10) From the product of step 7: Glycine => Ammonia. Glycine + Tetrahydrofolate + NAD+ <=> 5,10-Methylenetetrahydrofolate + Ammonia + CO2 + NADH + H+ (R01221, EC 1.4.1.27). Catalysed by glycine cleavage system P protein (glycine dehydrogenase): A3Q33_02160; dihydrolipoyl dehydrogenase: A3Q33_05810; glycine cleavage system T protein (aminomethyltransferase): gcvT (A3Q33_02170); glycine cleavage system H protein: A3Q33_02165.

Further reactions
- Acetyl-CoA => Acetoacetyl-CoA. 2 Acetyl-CoA <=> CoA + Acetoacetyl-CoA (R00238, EC 2.3.1.9). Catalysed by acetyl-CoA C-acetyltransferase: A3Q33_18510, A3Q33_18645, A3Q33_15565, A3Q33_18695.
- Formate <=> CO2. Formate + NAD+ <=> H+ + CO2 + NADH (R00519, EC 1.17.1.9). Catalysed by formate dehydrogenase major subunit: A3Q33_18160; formate dehydrogenase iron-sulfur subunit: A3Q33_18165; formate dehydrogenase subunit delta: A3Q33_18150; formate dehydrogenase subunit gamma: A3Q33_18170.
- Glycolate <=> Glyoxylate. Glycolate + NADP+ <=> Glyoxylate + NADPH + H+ (R00465, EC 1.1.1.79). Catalysed by glyoxylate/hydroxypyruvate reductase: A3Q33_13360.
- Glycolate <=> Glyoxylate. Glycolate + NAD+ <=> Glyoxylate + NADH + H+ (R00717, EC 1.1.1.29). Catalysed by glycerate dehydrogenase: A3Q33_11855.
- L-Glutamate => L-Glutamine. ATP + L-Glutamate + Ammonia <=> ADP + Orthophosphate + L-Glutamine (R00253, EC 6.3.1.2). Catalysed by glutamine synthetase: A3Q33_19455, glnA (A3Q33_10340), A3Q33_13835.
- Acetate => Acetyl-CoA. ATP + Acetate + CoA <=> AMP + Diphosphate + Acetyl-CoA (R00235, EC 6.2.1.1). Catalysed by acetyl-CoA synthetase: A3Q33_05025.
- 4-Hydroxy-2-oxoglutarate <=> Pyruvate + Glyoxylate (R00470, EC 4.1.3.42). Catalysed by 2-dehydro-3-deoxyphosphogluconate aldolase / (4S)-4-hydroxy-2-oxoglutarate aldolase: A3Q33_13255, A3Q33_16775.
- N-Formylderivatives => Formate. N-Formyl-L-glutamate + H2O <=> Formate + L-Glutamate (R00525, EC 3.5.1.68). Catalysed by N-formylglutamate deformylase: A3Q33_07040.
- N-Formylderivatives => Formate. 10-Formyltetrahydrofolate + H2O <=> Formate + Tetrahydrofolate (R00944, EC 3.5.1.10). Catalysed by formyltetrahydrofolate deformylase: A3Q33_07055.

The pathway described above: Glyoxylate and dicarboxylate metabolism - Colwellia sp. PAMC 21821
KEGG pathway colw00630
Class: Metabolism > Carbohydrate metabolism

Modules complete in this genome
- Glyoxylate cycle (M00012)
- Glycine cleavage system (M00621)
